A KEGG organism pathway
Organism: Erwinia billingiae (Prokaryotes > Bacteria > Enterobacteria > Erwinia)
Genes are placed on KEGG's reference pathway by orthology. The organism may not use every step.

Reaction sequence 1:
1) 5-(2-Hydroxyethyl)-4-methylthiazole => 4-Methyl-5-(2-phosphooxyethyl)thiazole. ATP + 5-(2-Hydroxyethyl)-4-methylthiazole <=> ADP + 4-Methyl-5-(2-phosphooxyethyl)thiazole (R04448, EC 2.7.1.50). Catalysed by hydroxyethylthiazole kinase: thiM (EbC_29690).
2) New starting compound: 4-Amino-5-hydroxymethyl-2-methylpyrimidine => 4-Amino-2-methyl-5-(phosphooxymethyl)pyrimidine. ATP + 4-Amino-5-hydroxymethyl-2-methylpyrimidine <=> ADP + 4-Amino-2-methyl-5-(phosphooxymethyl)pyrimidine (R03471, EC 2.7.1.49). Catalysed by hydroxymethylpyrimidine/phosphomethylpyrimidine kinase: EbC_29680.
3) 4-Amino-2-methyl-5-(phosphooxymethyl)pyrimidine => 4-Amino-5-hydroxymethyl-2-methylpyrimidine diphosphate. ATP + 4-Amino-2-methyl-5-(phosphooxymethyl)pyrimidine <=> ADP + 4-Amino-5-hydroxymethyl-2-methylpyrimidine diphosphate (R04509, EC 2.7.4.7). Catalysed by hydroxymethylpyrimidine/phosphomethylpyrimidine kinase: EbC_29680.
4) 4-Amino-5-hydroxymethyl-2-methylpyrimidine diphosphate + 4-Methyl-5-(2-phosphooxyethyl)thiazole => Thiamin monophosphate. 4-Amino-5-hydroxymethyl-2-methylpyrimidine diphosphate + 4-Methyl-5-(2-phosphooxyethyl)thiazole <=> Diphosphate + Thiamin monophosphate (R03223, EC 2.5.1.3). Catalysed by thiamine-phosphate pyrophosphorylase: thiE (EbC_02660).

Reaction sequence 2 (genes listed for only part of it):
1) Sulfur-carrier protein => Adenylyl-[sulfur-carrier protein]. Sulfur-carrier protein + ATP <=> Adenylyl-[sulfur-carrier protein] + Diphosphate (R07459, EC 2.7.7.73). Catalysed by sulfur carrier protein ThiS adenylyltransferase: thiF (EbC_02650).
2) Adenylyl-[sulfur-carrier protein] => Thiocarboxy-[sulfur-carrier protein]. [Enzyme]-S-sulfanylcysteine + Adenylyl-[sulfur-carrier protein] + Reduced acceptor <=> AMP + Thiocarboxy-[sulfur-carrier protein] + [Enzyme]-cysteine + Acceptor (R07461, EC 2.8.1.4). Catalysed by tRNA uracil 4-sulfurtransferase: thiI (EbC_09940).
3) New starting compound: L-Tyrosine => Iminoglycine. L-Tyrosine + S-Adenosyl-L-methionine + Reduced acceptor <=> Iminoglycine + 4-Cresol + 5'-Deoxyadenosine + L-Methionine + Acceptor (R10246, EC 4.1.99.19). Catalysed by 2-iminoacetate synthase: thiH (EbC_02630).
4) 1-Deoxy-D-xylulose 5-phosphate + Iminoglycine + Thiocarboxy-[sulfur-carrier protein] => 2-[(2R,5Z)-2-Carboxy-4-methylthiazol-5(2H)-ylidene]ethyl phosphate. 1-Deoxy-D-xylulose 5-phosphate + Iminoglycine + Thiocarboxy-[sulfur-carrier protein] <=> 2-[(2R,5Z)-2-Carboxy-4-methylthiazol-5(2H)-ylidene]ethyl phosphate + Sulfur-carrier protein + 2 H2O (R10247, EC 2.8.1.10). Catalysed by thiazole synthase: thiG (EbC_02640).
5) 2-[(2R,5Z)-2-Carboxy-4-methylthiazol-5(2H)-ylidene]ethyl phosphate => 2-(2-Carboxy-4-methylthiazol-5-yl)ethyl phosphate. Reaction R09977. No gene is listed for this step.
6) New starting compound: Aminoimidazole ribotide => 4-Amino-2-methyl-5-(phosphooxymethyl)pyrimidine. Aminoimidazole ribotide + S-Adenosyl-L-methionine <=> 4-Amino-2-methyl-5-(phosphooxymethyl)pyrimidine + 5'-Deoxyadenosine + L-Methionine + Formate + CO (R03472, EC 4.1.99.17). Catalysed by phosphomethylpyrimidine synthase: thiC (EbC_02670).
7) 4-Amino-2-methyl-5-(phosphooxymethyl)pyrimidine => 4-Amino-5-hydroxymethyl-2-methylpyrimidine diphosphate. Reaction R04509 (EbC_29680), as in step 3 of reaction sequence 1.
8) 4-Amino-5-hydroxymethyl-2-methylpyrimidine diphosphate + 2-(2-Carboxy-4-methylthiazol-5-yl)ethyl phosphate => Thiamin monophosphate. 4-Amino-5-hydroxymethyl-2-methylpyrimidine diphosphate + 2-(2-Carboxy-4-methylthiazol-5-yl)ethyl phosphate <=> Thiamin monophosphate + Diphosphate + CO2 (R10712, EC 2.5.1.3). Catalysed by thiamine-phosphate pyrophosphorylase: thiE.
9) Thiamin monophosphate => Thiamin diphosphate. ATP + Thiamin monophosphate <=> ADP + Thiamin diphosphate (R00617, EC 2.7.4.16). Catalysed by thiamine-monophosphate kinase: thiL (EbC_09870).

Further reactions:
  Thiamin monophosphate => Thiamine. Thiamin monophosphate + H2O <=> Thiamine + Orthophosphate (R02135, EC 3.1.3.1, 3.1.3.100). Catalysed by alkaline phosphatase: phoA (EbC_26210); ribosome biogenesis GTPase / thiamine phosphate phosphatase: engC (EbC_04440).
  Thiamin diphosphate => Thiamin monophosphate. Thiamin diphosphate + H2O <=> Thiamin monophosphate + Orthophosphate (R00615, EC 3.6.1.-). Catalysed by ribosome biogenesis GTPase / thiamine phosphate phosphatase: engC.
  Thiamin diphosphate => Thiamin triphosphate. Thiamin diphosphate + ADP <=> Thiamin triphosphate + AMP (R11319, EC 2.7.4.3). Catalysed by adenylate kinase: adk (EbC_10530).
  Thiamine => 4-Amino-5-hydroxymethyl-2-methylpyrimidine + 5-(2-Hydroxyethyl)-4-methylthiazole. Thiamine + H2O <=> 4-Amino-5-hydroxymethyl-2-methylpyrimidine + 5-(2-Hydroxyethyl)-4-methylthiazole + H+ (R02133, EC 3.5.99.2). Catalysed by thiaminase (transcriptional activator TenA): tenA (EbC_03310), EbC_27190.
  Thiamine => Thiamin monophosphate. ATP + Thiamine <=> ADP + Thiamin monophosphate (R02134, EC 2.7.1.89). Catalysed by thiamine kinase: thiK (EbC_16670).
  4-Amino-5-aminomethyl-2-methylpyrimidine => 4-Amino-5-hydroxymethyl-2-methylpyrimidine. 4-Amino-5-aminomethyl-2-methylpyrimidine + H2O <=> 4-Amino-5-hydroxymethyl-2-methylpyrimidine + Ammonia (R09993, EC 3.5.99.2). Catalysed by thiaminase (transcriptional activator TenA): tenA, EbC_27190.
  D-Glyceraldehyde 3-phosphate + Pyruvate => 1-Deoxy-D-xylulose 5-phosphate. Pyruvate + D-Glyceraldehyde 3-phosphate <=> 1-Deoxy-D-xylulose 5-phosphate + CO2 (R05636, EC 2.2.1.7). Catalysed by 1-deoxy-D-xylulose-5-phosphate synthase: dxs (EbC_09910).
  [Enzyme]-cysteine + L-Cysteine => [Enzyme]-S-sulfanylcysteine. [Enzyme]-cysteine + L-Cysteine <=> [Enzyme]-S-sulfanylcysteine + L-Alanine (R07460, EC 2.8.1.7). Catalysed by cysteine desulfurase: iscS (EbC_33860).

This pathway is Thiamine metabolism - Erwinia billingiae.
KEGG pathway ebi00730
Class: Metabolism > Metabolism of cofactors and vitamins

Modules complete in this genome:
  Thiamine salvage pathway, HMP/HET => TMP (M00899)
